# RNA polymerase - Malacoplasma penetrans
KEGG pathway mpe03020
Organism: Malacoplasma penetrans (Prokaryotes > Bacteria > Mycoplasmatota > Malacoplasma)
Derived from the reference map by orthology, which does not show that the pathway is active here.
Class: Genetic Information Processing > Transcription

## Genes
* MYPE790: DNA-directed RNA polymerase subunit beta [K03043; EC 2.7.7.6]
* MYPE800: DNA-directed RNA polymerase subunit beta' [K03046; EC 2.7.7.6]
* MYPE9920: RNA polymerase subunit alpha [K03040; EC 2.7.7.6]
* MYPE10350: DNA-directed RNA polymerase subunit delta [K03048]
